Organism: Beta vulgaris subsp. vulgaris
Source: MapMan bin assignment (MapMan store resource 534)

Chaperone (1):
bv8_184350_jnge

MapMan bin: Protein translocation > chloroplast > outer envelope insertion system
Identifier: 23.1.1
Parent bin: Protein translocation > chloroplast
Child terms with annotated genes: Protein translocation > chloroplast > outer envelope insertion system > chaperone (AKR2) (1)
